Menaquinone biosynthesis in Herbiconiux flava

Class: Quinol/quinone metabolism. Proteins placed by automatic annotation (unreviewed entries).

Sub-pathway: menaquinol from 1,4-dihydroxy-2-naphthoate
Step 1 of 2: 1,4-dihydroxy-2-naphthoate polyprenyltransferase (EC 2.5.1.74). Genes: menA (BJ984_001182, A0A852SMI8)
  an all-trans-polyprenyl diphosphate + 1,4-dihydroxy-2-naphthoate + H(+) = a 2-demethylmenaquinol + CO2 + diphosphate [RHEA:26478]
Step 2 of 2: demethylmenaquinone methyltransferase (EC 2.1.1.163). Genes: menG (BJ984_000253, A0A852SK24)
  a 2-demethylmenaquinol + S-adenosyl-L-methionine = a menaquinol + S-adenosyl-L-homocysteine + H(+) [RHEA:42640]

Not placed at a step:
Member: o-succinylbenzoate synthase (EC 4.2.1.113). Genes: menC (BJ984_001179, A0A852SMI2)
  (1R,6R)-6-hydroxy-2-succinyl-cyclohexa-2,4-diene-1-carboxylate = 2-succinylbenzoate + H2O [RHEA:10196]
Member: 2-succinyl-5-enolpyruvyl-6-hydroxy-3-cyclohexene-1-carboxylic-acid synthase (EC 2.2.1.9). Genes: menD (BJ984_001185, A0A852SMI7)
  isochorismate + 2-oxoglutarate + H(+) = 5-enolpyruvoyl-6-hydroxy-2-succinyl-cyclohex-3-ene-1-carboxylate + CO2 [RHEA:25593]
Member: 1,4-dihydroxy-2-naphthoyl-CoA synthase (EC 4.1.3.36). Genes: menB (BJ984_001180, A0A852SMI1)
  2-succinylbenzoyl-CoA + H(+) = 1,4-dihydroxy-2-naphthoyl-CoA + H2O [RHEA:26562]
Other members. Genes: BJ984_000153 (A0A852SJW6)
